Nucleotide Metabolism in Frankia alni ACN14a ACN14A
Subsystem of EMBL GEMs Frankia alni ACN14a ACN14A, a genome-scale metabolic model of Frankia alni ACN14a ACN14A. It holds 4 reactions and 6 genes.
The model file names no subsystems; reactions are grouped by the subsystem or pathway that their identifiers have in BiGG, VMH, KEGG or MetaCyc, so a group may be only a fragment of its pathway.

1. Adenylate kinase (Inorganic triphosphate) (ADK2), EC 2.7.4.3
   AMP + Inorganic triphosphate ⇌ ADP + Diphosphate  (cytosol)
   Genes: WP_011602315.1 or WP_011606077.1

2. CMP deaminase (CMPDAi), EC 3.5.4.12
   CMP + H+ + H2O → Ammonium + UMP  (cytosol)
   Genes: WP_011601673.1

3. CTP synthase  NH3 (CTPS1), EC 6.3.4.2
   ATP + Ammonium + UTP → ADP + CTP + 2 H+ + Phosphate  (cytosol)
   Genes: WP_011606281.1 or WP_011607822.1

4. 5-Methylcytosine aminohydrolase (MCSNAH), EC 3.5.4.1
   H+ + H2O + 5-Methylcytosine ⇌ Ammonium + Thymine  (cytosol)
   Genes: WP_041938741.1